Organism: Zooshikella ganghwensis. Proteins placed by automatic annotation (unreviewed entries).

Sub-pathway: 2-hydroxy-3-oxobutyl phosphate from D-ribulose 5-phosphate
Step 1 of 1: 3,4-dihydroxy-2-butanone-4-phosphate synthase (EC 4.1.99.12). Genes: ribB (B9G39_04070, A0A4P9VHM9)
  D-ribulose 5-phosphate = (2S)-2-hydroxy-3-oxobutyl phosphate + formate + H(+) [RHEA:18457]

Sub-pathway: 5-amino-6-(D-ribitylamino)uracil from GTP
Step 1 of 4: GTP cyclohydrolase II (EC 3.5.4.25). Genes: ribA (B9G39_04100, A0A4P9VK34), B9G39_10075 (A0A4P9VP33)
  GTP + 4 H2O = 2,5-diamino-6-hydroxy-4-(5-phosphoribosylamino)-pyrimidine + formate + 2 phosphate + 3 H(+) [RHEA:23704]
Step 1 of 4: GTP cyclohydrolase II (EC 3.5.4.25). Genes: ribA (B9G39_12180, A0A4P9VP23)
  GTP + 4 H2O = 2,5-diamino-6-hydroxy-4-(5-phosphoribosylamino)-pyrimidine + formate + 2 phosphate + 3 H(+) [RHEA:23704]
  5-amino-6-(5-phospho-D-ribosylamino)uracil + H2O = 5,6-diaminouracil + D-ribose 5-phosphate [RHEA:55020]
  2,5-diamino-6-hydroxy-4-(5-phosphoribosylamino)-pyrimidine + H2O = 2,5,6-triamino-4-hydroxypyrimidine + D-ribose 5-phosphate [RHEA:23436]
Step 2 of 4: diaminohydroxyphosphoribosylaminopyrimidine deaminase (EC 3.5.4.26); 5-amino-6-(5-phosphoribosylamino)uracil reductase (EC 1.1.1.193). Genes: ribD (B9G39_04060, A0A4P9VJB4), ribD (B9G39_08585, A0A4V1INE9)
  2,5-diamino-6-hydroxy-4-(5-phosphoribosylamino)-pyrimidine + H2O + H(+) = 5-amino-6-(5-phospho-D-ribosylamino)uracil + NH4(+) [RHEA:21868]
  5-amino-6-(5-phospho-D-ribitylamino)uracil + NADP(+) = 5-amino-6-(5-phospho-D-ribosylamino)uracil + NADPH + H(+) [RHEA:17845]

Sub-pathway: riboflavin from 2-hydroxy-3-oxobutyl phosphate and 5-amino-6-(D-ribitylamino)uracil
Step 1 of 2: 6,7-dimethyl-8-ribityllumazine synthase (EC 2.5.1.78). Genes: ribH (B9G39_04075, A0A4P9VJK0)
  (2S)-2-hydroxy-3-oxobutyl phosphate + 5-amino-6-(D-ribitylamino)uracil = 6,7-dimethyl-8-(1-D-ribityl)lumazine + phosphate + 2 H2O + H(+) [RHEA:26152]

Not placed at a step:
Other members. Genes: B9G39_07895 (A0A4P9VJC7)

Pathway: riboflavin biosynthesis (cofactor biosynthesis) in Zooshikella ganghwensis.
